# Biosynthesis of various plant secondary metabolites - Burkholderia pseudomultivorans
KEGG pathway bpsl00999
Organism: Burkholderia pseudomultivorans (Prokaryotes > Bacteria > Betaproteobacteria > Burkholderia)
Genes are placed on KEGG's reference pathway by orthology. The organism may not use every step.
Class: Metabolism > Biosynthesis of other secondary metabolites

Reactions
- L-Methionine => S-Adenosyl-L-methionine. Orthophosphate + Diphosphate + S-Adenosyl-L-methionine <=> ATP + L-Methionine + H2O (R00177, EC 2.5.1.6). Catalysed by S-adenosylmethionine synthetase: WS57_34205.
- cis-beta-D-Glucosyl-2-hydroxycinnamate => cis-2-Hydroxycinnamate. cis-beta-D-Glucosyl-2-hydroxycinnamate + H2O <=> cis-2-Hydroxycinnamate + D-Glucose (R04998, EC 3.2.1.21). Catalysed by beta-glucosidase: WS57_07420, WS57_30810.
- 3-Dehydroshikimate => 3,5-Dehydroshikimate. 3-Dehydroshikimate + NADP+ <=> 3,5-Dehydroshikimate + NADPH + H+ (R12885, EC 1.1.1.25). Catalysed by shikimate dehydrogenase: aroE (WS57_00650), aroE (WS57_20505).

Compounds on the reference map, across all species
S-Adenosyl-L-methionine; Acetyl-CoA; Oxaloacetate; L-Aspartate; L-Methionine; Phosphoenolpyruvate; L-Tryptophan; L-Phenylalanine; L-Tyrosine; Malonyl-CoA; Anthranilate; Agmatine; p-Coumaroyl-CoA; Chorismate; Prephenate; Caffeoyl-CoA; Geranylgeranyl diphosphate; Feruloyl-CoA; trans-Cinnamate; trans,trans-Farnesyl diphosphate; Indole; Shikimate; Coniferyl alcohol; Squalene; Bergaptol; Xanthotoxol; (S)-2,3-Epoxysqualene; 1-O-Galloyl-beta-D-glucose; 3-(2-Hydroxyphenyl)propanoate; Gallate; Scopolin; Bergapten; Scopoletin; trans-2-Hydroxycinnamate; Xanthotoxin; Isopimpinellin; Dihydrocoumarin; 3-Dehydroshikimate; 5-Hydroxyxanthotoxin; Indoleglycerol phosphate; p-Coumaroylagmatine; Pentagalloylglucose; DIMBOA-glucoside; trans-beta-D-Glucosyl-2-hydroxycinnamate; Nicotianamine; (+)-Pinoresinol; cis-2-Hydroxycinnamate; cis-beta-D-Glucosyl-2-hydroxycinnamate; Coumarin; Zeaxanthin; Dronabinol; Cannabidiol; Gramine; Hordatine A; Hordatine B; Crocetin; Crocin; beta-Amyrin; Echinocystic acid; Ginsenoside Rg1; Quillaic acid; Angelicin; Esculetin; Fraxetin; Marmesin; Psoralen; Scoparone; Umbelliferone; Deoxypodophyllotoxin; Dihydroanhydropodorhizol; Lariciresinol; Matairesinol; Cannabidiolic acid; Podophyllotoxin; 3-Hydroxyindolin-2-one; Indolin-2-one; 2'-Deoxymugineic acid; 3''-Deamino-3''-oxonicotianamine; Mugineic acid; 3-Epihydroxymugineic acid; 3-Epihydroxy-2'-deoxymugineic acid; HBOA; DIBOA; DIBOA-glucoside; Picrocrocin; Safranal; Oleanolic acid; trans-Crocetin (beta-D-glucosyl) (beta-D-gentibiosyl) ester; TRIBOA-glucoside; Isoscopoletin; Osthenol; Demethylsuberosin; Secoisolariciresinol; Feruloylagmatine; (+)-Columbianetin; Crocetin dialdehyde; (3S)-3-Hydroxycyclocitral; Dammarenediol-II; beta-D-Glucosyl crocetin; Bis(beta-D-glucosyl) crocetin; beta-D-Gentiobiosyl crocetin; Cannabigerolate; 3,5,7-Trioxododecanoyl-CoA; 2,4-Dihydroxy-6-pentylbenzoate; (-)-Lariciresinol; (-)-Pinoresinol; (+)-Secoisolariciresinol; Ginsenoside Rb1; Protopanaxadiol; Protopanaxatriol; Ginsenoside Rd; Ginsenoside Rg3; Ginsenoside F2; Ginsenoside F1; beta-Citraurin; Bursehernin; (-)-5'-Demethylyatein; Pluviatolide; 6-Hydroxyferuloyl-CoA; 3-(Aminomethyl)indole; (1H-Indol-3-yl)-N-methylmethanamine; Delta9-Tetrahydrocannabinolate; Sideretin; 2,4-Dihydroxycinnamoyl-CoA; Ginsenoside C-K; (20S)-Ginsenoside Rh2; Ginsenoside Rh1; Bergamottin; Epoxybergamottin; 6',7'-Dihydroxybergamottin; 3,5-Dehydroshikimate; 5,8-Dihydroxypsoralen; 8-Hydroxybergapten; 6,7,8-Trihydroxycoumarin; Quillaic acid 3-O-beta-D-glucuronide; Quillaic acid 3-O-beta-D-galactosyl-1,2-beta-D-glucuronide; Quillaic acid 3-O-beta-D-xylosyl-1,3-(beta-D-galactosyl-1,2)-beta-D-glucuronide; Quillaic acid 3-O-alpha-L-rhamnosyl-1,3-(beta-D-galactosyl-1,2)-beta-D-glucuronide; Quillaic acid 3-O-beta-D-xylosyl-1,3-(beta-D-galactosyl-1,2)-beta-D-glucuronide-28-O-beta-D-fucoside; Quillaic acid 3-O-alpha-L-rhamnosyl-1,3-(beta-D-galactosyl-1,2)-beta-D-glucuronide-28-O-beta-D-fucoside; Quillaic acid 3-O-beta-D-xylosyl-1,3-(beta-D-galactosyl-1,2)-beta-D-glucuronide-28-O-alpha-L-rhamnosyl-1,2-beta-D-fucoside; Quillaic acid 3-O-alpha-L-rhamnosyl-1,3-(beta-D-galactosyl-1,2)-beta-D-glucuronide-28-O-alpha-L-rhamnosyl-1,2-beta-D-fucoside; Quillaic acid 3-O-beta-D-xylosyl-1,3-(beta-D-galactosyl-1,2)-beta-D-glucuronide-28-O-beta-D-xylosyl-1,4-alpha-L-rhamnosyl-1,2-beta-D-fucoside; Quillaic acid 3-O-alpha-L-rhamnosyl-1,3-(beta-D-galactosyl-1,2)-beta-D-glucuronide-28-O-beta-D-xylosyl-1,4-alpha-L-rhamnosyl-1,2-beta-D-fucoside; Quillaic acid 3-O-beta-D-xylosyl-1,3-(beta-D-galactosyl-1,2)-beta-D-glucuronide-28-O-beta-D-xylosyl-1,3-beta-D-xylosyl-1,4-alpha-L-rhamnosyl-1,2-beta-D-fucoside; Quillaic acid 3-O-alpha-L-rhamnosyl-1,3-(beta-D-galactosyl-1,2)-beta-D-glucuronide-28-O-beta-D-xylosyl-1,3-beta-D-xylosyl-1,4-alpha-L-rhamnosyl-1,2-beta-D-fucoside; Quillaic acid 3-O-beta-D-xylosyl-1,3-(beta-D-galactosyl-1,2)-beta-D-glucuronide-28-O-beta-D-apiosyl-1,3-beta-D-xylosyl-1,4-alpha-L-rhamnosyl-1,2-beta-D-fucoside; Quillaic acid 3-O-alpha-L-rhamnosyl-1,3-(beta-D-galactosyl-1,2)-beta-D-glucuronide-28-O-beta-D-apiosyl-1,3-beta-D-xylosyl-1,4-alpha-L-rhamnosyl-1,2-beta-D-fucoside; Quillaic acid 3-O-beta-D-xylosyl-1,3-(beta-D-galactosyl-1,2)-beta-D-glucuronide 28-O-beta-D-apiosyl-1,3-beta-D-xylosyl-1,4-(beta-D-glucosyl-1,3)-alpha-L-rhamnosyl-1,2-(alpha-L-rhamnosyl-1,3)-4-O-acetyl-beta-D-fucoside

Related pathways
- Glycolysis / Gluconeogenesis; Citrate cycle (TCA cycle); Cysteine and methionine metabolism; Phenylalanine, tyrosine and tryptophan biosynthesis; Terpenoid backbone biosynthesis
